EMBL GEMs Proteiniborus ethanoligenes DSM 21650: Cell Envelope Biosynthesis
Organism: Proteiniborus ethanoligenes DSM 21650
102 reactions and 35 genes.
The model file names no subsystems; reactions are grouped by the subsystem or pathway that their identifiers have in BiGG, VMH, KEGG or MetaCyc, so a group may be only a fragment of its pathway.

reaction | equation | compartment | EC | gene rule | PMID
3-oxoacyl-[acyl-carrier-protein] reductase (n-C4:0) | Acetoacetyl-ACP + H+ + NADPH <-> (3R)-3-Hydroxyacyl-[acyl-carrier protein] + NADP+ | cytosol | 1.1.1.100 | - | -
3-hydroxyacyl-[acyl-carrier-protein] dehydratase (n-C4:0) | (3R)-3-Hydroxyacyl-[acyl-carrier protein] -> But-2-enoyl-[acyl-carrier protein] + H2O | cytosol | 4.2.1.58 | WP_091727013.1 | -
Enoyl-[acyl-carrier-protein] reductase (NADH) (n-C4:0) | But-2-enoyl-[acyl-carrier protein] + H+ + NADH -> Butyryl-ACP (n-C4:0ACP) + NAD+ | cytosol | 2.3.1.- | WP_091729486.1 | -
3-oxoacyl-[acyl-carrier-protein] synthase (n-C6:0) | Butyryl-ACP (n-C4:0ACP) + H+ + Malonyl-[acyl-carrier protein] -> 3-Oxohexanoyl-[acyl-carrier protein] + Acyl carrier protein + CO2 | cytosol | 2.3.1.86 | WP_091729483.1 or WP_091729496.1 | -
3-oxoacyl-[acyl-carrier-protein] reductase (n-C6:0) | 3-Oxohexanoyl-[acyl-carrier protein] + H+ + NADPH <-> (R)-3-Hydroxyhexanoyl-[acyl-carrier protein] + NADP+ | cytosol | 2.3.1.86 | - | -
3-hydroxyacyl-[acyl-carrier-protein] dehydratase (n-C6:0) | (R)-3-Hydroxyhexanoyl-[acyl-carrier protein] -> H2O + Trans-Hex-2-enoyl-[acyl-carrier protein] | cytosol | 4.2.1.59 | WP_091727013.1 | -
Enoyl-[acyl-carrier-protein] reductase (NADH) (n-C6:0) | H+ + NADH + Trans-Hex-2-enoyl-[acyl-carrier protein] -> Hexanoyl-ACP (n-C6:0ACP) + NAD+ | cytosol | 2.3.1.- | WP_091729486.1 | -
3-oxoacyl-[acyl-carrier-protein] synthase (n-C8:0) | H+ + Hexanoyl-ACP (n-C6:0ACP) + Malonyl-[acyl-carrier protein] -> 3-Oxooctanoyl-[acyl-carrier protein] + Acyl carrier protein + CO2 | cytosol | 2.3.1.86 | WP_091729483.1 or WP_091729496.1 | -
3-oxoacyl-[acyl-carrier-protein] reductase (n-C8:0) | 3-Oxooctanoyl-[acyl-carrier protein] + H+ + NADPH <-> (R)-3-Hydroxyoctanoyl-[acyl-carrier protein] + NADP+ | cytosol | 2.3.1.86 | - | -
3-hydroxyacyl-[acyl-carrier-protein] dehydratase (n-C8:0) | (R)-3-Hydroxyoctanoyl-[acyl-carrier protein] -> H2O + Trans-Oct-2-enoyl-[acyl-carrier protein] | cytosol | 4.2.1.59 | WP_091727013.1 | -
Enoyl-[acyl-carrier-protein] reductase (NADH) (n-C8:0) | H+ + NADH + Trans-Oct-2-enoyl-[acyl-carrier protein] -> NAD+ + Octanoyl-ACP (n-C8:0ACP) | cytosol | 2.3.1.- | WP_091729486.1 | -
3-oxoacyl-[acyl-carrier-protein] synthase (n-C10:0) | H+ + Malonyl-[acyl-carrier protein] + Octanoyl-ACP (n-C8:0ACP) -> 3-Oxodecanoyl-[acyl-carrier protein] + Acyl carrier protein + CO2 | cytosol | 2.3.1.86 | WP_091729483.1 or WP_091729496.1 | -
3-oxoacyl-[acyl-carrier-protein] reductase (n-C10:0) | 3-Oxodecanoyl-[acyl-carrier protein] + H+ + NADPH <-> (R)-3-Hydroxydecanoyl-[acyl-carrier protein] + NADP+ | cytosol | 2.3.1.86 | - | -
3-hydroxyacyl-[acyl-carrier-protein] dehydratase (n-C10:0) | (R)-3-Hydroxydecanoyl-[acyl-carrier protein] -> H2O + Trans-Dec-2-enoyl-[acyl-carrier protein] | cytosol | 4.2.1.59 | WP_091727013.1 | -
Enoyl-[acyl-carrier-protein] reductase (NADH) (n-C10:0) | H+ + NADH + Trans-Dec-2-enoyl-[acyl-carrier protein] -> Decanoyl-ACP (n-C10:0ACP) + NAD+ | cytosol | 2.3.1.- | WP_091729486.1 | -
3-oxoacyl-[acyl-carrier-protein] synthase (n-C12:0) | Decanoyl-ACP (n-C10:0ACP) + H+ + Malonyl-[acyl-carrier protein] -> 3-Oxododecanoyl-[acyl-carrier protein] + Acyl carrier protein + CO2 | cytosol | 2.3.1.86 | WP_091729483.1 or WP_091729496.1 | -
3-oxoacyl-[acyl-carrier-protein] reductase (n-C12:0) | 3-Oxododecanoyl-[acyl-carrier protein] + H+ + NADPH <-> (R)-3-Hydroxydodecanoyl-[acyl-carrier protein] + NADP+ | cytosol | 2.3.1.86 | - | -
3-hydroxyacyl-[acyl-carrier-protein] dehydratase (n-C12:0) | (R)-3-Hydroxydodecanoyl-[acyl-carrier protein] -> H2O + Trans-Dodec-2-enoyl-[acyl-carrier protein] | cytosol | 4.2.1.59 | WP_091727013.1 | -
Enoyl-[acyl-carrier-protein] reductase (NADH) (n-C12:0) | H+ + NADH + Trans-Dodec-2-enoyl-[acyl-carrier protein] -> Dodecanoyl-ACP (n-C12:0ACP) + NAD+ | cytosol | 2.3.1.- | WP_091729486.1 | -
3-oxoacyl-[acyl-carrier-protein] synthase (n-C14:0) | Dodecanoyl-ACP (n-C12:0ACP) + H+ + Malonyl-[acyl-carrier protein] -> 3-Oxotetradecanoyl-[acyl-carrier protein] + Acyl carrier protein + CO2 | cytosol | 2.3.1.86 | WP_091729483.1 or WP_091729496.1 | -
3-oxoacyl-[acyl-carrier-protein] reductase (n-C14:0) | 3-Oxotetradecanoyl-[acyl-carrier protein] + H+ + NADPH <-> (R)-3-Hydroxytetradecanoyl-[acyl-carrier protein] + NADP+ | cytosol | 2.3.1.86 | - | -
3-hydroxyacyl-[acyl-carrier-protein] dehydratase (n-C14:0) | (R)-3-Hydroxytetradecanoyl-[acyl-carrier protein] -> H2O + Trans-Tetradec-2-enoyl-[acyl-carrier protein] | cytosol | 4.2.1.59 | WP_091727013.1 | -
Enoyl-[acyl-carrier-protein] reductase (NADH) (n-C14:0) | H+ + NADH + Trans-Tetradec-2-enoyl-[acyl-carrier protein] -> Myristoyl-ACP (n-C14:0ACP) + NAD+ | cytosol | 2.3.1.- | WP_091729486.1 | -
3-oxoacyl-[acyl-carrier-protein] synthase (n-C16:0) | H+ + Malonyl-[acyl-carrier protein] + Myristoyl-ACP (n-C14:0ACP) -> 3-Oxohexadecanoyl-[acyl-carrier protein] + Acyl carrier protein + CO2 | cytosol | 2.3.1.86 | WP_091729483.1 or WP_091729496.1 | -
3-oxoacyl-[acyl-carrier-protein] reductase (n-C16:0) | 3-Oxohexadecanoyl-[acyl-carrier protein] + H+ + NADPH <-> R-3-hydroxypalmitoyl-[acyl-carrier protein] + NADP+ | cytosol | 2.3.1.86 | - | -
3-hydroxyacyl-[acyl-carrier-protein] dehydratase (n-C16:0) | R-3-hydroxypalmitoyl-[acyl-carrier protein] -> H2O + Trans-Hexadec-2-enoyl-[acyl-carrier protein] | cytosol | 4.2.1.59 | WP_091727013.1 | -
Enoyl-[acyl-carrier-protein] reductase (NADH) (n-C16:0) | H+ + NADH + Trans-Hexadec-2-enoyl-[acyl-carrier protein] -> NAD+ + Palmitoyl-ACP (n-C16:0ACP) | cytosol | 1.3.1.9 | WP_091729486.1 | -
3-oxoacyl-[acyl-carrier-protein] synthase (n-C18:0) | H+ + Malonyl-[acyl-carrier protein] + Palmitoyl-ACP (n-C16:0ACP) -> 3-Oxooctadecanoyl-[acyl-carrier protein] + Acyl carrier protein + CO2 | cytosol | 2.3.1.41 | WP_091729483.1 or WP_091729496.1 | -
3-oxoacyl-[acyl-carrier-protein] reductase (n-C18:0) | 3-Oxooctadecanoyl-[acyl-carrier protein] + H+ + NADPH <-> (R)-3-Hydroxyoctadecanoyl-[acyl-carrier protein] + NADP+ | cytosol | 1.1.1.100 | - | -
3-hydroxyacyl-[acyl-carrier-protein] dehydratase (n-C18:0) | (R)-3-Hydroxyoctadecanoyl-[acyl-carrier protein] -> H2O + Trans-octadec-2-enoyl-[acyl-carrier protein] | cytosol | 4.2.1.61 | WP_091727013.1 | -
Enoyl-[acyl-carrier-protein] reductase (NADH) (n-C18:0) | H+ + NADH + Trans-octadec-2-enoyl-[acyl-carrier protein] -> NAD+ + Octadecanoyl-ACP (n-C18:0ACP) | cytosol | 1.3.1.9 | WP_091729486.1 | -
Acyl-[acyl-carrier-protein] synthetase (n-C14:0) | Acyl carrier protein + ATP + Tetradecanoate (n-C14:0) -> AMP + Myristoyl-ACP (n-C14:0ACP) + Diphosphate | cytosol | 6.2.1.20 | - | -
Acyl-[acyl-carrier-protein] synthetase  (n-C16:0) | Acyl carrier protein + ATP + Hexadecanoate (n-C16:0) -> AMP + Palmitoyl-ACP (n-C16:0ACP) + Diphosphate | cytosol | 6.2.1.20 | - | -
Acyl-[acyl-carrier-protein] synthetase  (n-C16:1) | Acyl carrier protein + ATP + Hexadecenoate (n-C16:1) -> AMP + Cis-hexadec-9-enoyl-[acyl-carrier protein] (n-C16:1) + Diphosphate | cytosol | - | - | -
3-oxoacyl-[acyl-carrier-protein] synthase (n-C18:1) | H+ + Cis-hexadec-9-enoyl-[acyl-carrier protein] (n-C16:1) + Malonyl-[acyl-carrier protein] -> 3-oxo-cis-vacc-11-enoyl-[acyl-carrier protein] + Acyl carrier protein + CO2 | cytosol | 2.3.1.179 | WP_091729483.1 or WP_091729496.1 | -
3-oxoacyl-[acyl-carrier-protein] reductase (n-C18:1) | 3-oxo-cis-vacc-11-enoyl-[acyl-carrier protein] + H+ + NADPH -> (R)-3-hydroxy-cis-vacc-11-enoyl-[acyl-carrier protein] + NADP+ | cytosol | 1.1.1.100 | - | -
3-hydroxyacyl-[acyl-carrier-protein] dehydratase (n-C18:1) | (R)-3-hydroxy-cis-vacc-11-enoyl-[acyl-carrier protein] -> H2O + Trans-3-cis-11-vacceoyl-[acyl-carrier protein] | cytosol | 4.2.1.61 | WP_091727013.1 | -
Enoyl-[acyl-carrier-protein] reductase (NADH) (n-C18:1) | H+ + NADH + Trans-3-cis-11-vacceoyl-[acyl-carrier protein] -> NAD+ + Cis-octadec-11-enoyl-[acyl-carrier protein] (n-C18:1) | cytosol | 1.3.1.9 | WP_091729486.1 | -
Acyl-[acyl-carrier-protein] synthetase  (n-C18:1) | Acyl carrier protein + ATP + Octadecenoate (n-C18:1) -> AMP + Cis-octadec-11-enoyl-[acyl-carrier protein] (n-C18:1) + Diphosphate | cytosol | - | - | -
Acyl-[acyl-carrier-protein] synthetase  (n-C18:0) | Acyl carrier protein + ATP + Octadecanoate (n-C18:0) -> AMP + Octadecanoyl-ACP (n-C18:0ACP) + Diphosphate | cytosol | 6.2.1.20 | - | -
Acyl-[acyl-carrier-protein] synthetase  (n-C12:0) | Acyl carrier protein + ATP + Dodecanoate (n-C12:0) -> AMP + Dodecanoyl-ACP (n-C12:0ACP) + Diphosphate | cytosol | 6.2.1. | - | -
Trans-2-decenoyl-ACP isomerase | Trans-Dec-2-enoyl-[acyl-carrier protein] <-> Cis-dec-3-enoyl-[acyl-carrier protein] (n-C10:1) | cytosol | - | - | -
3-oxoacyl-[acyl-carrier-protein] synthase (n-C12:1) | Cis-dec-3-enoyl-[acyl-carrier protein] (n-C10:1) + H+ + Malonyl-[acyl-carrier protein] -> 3-oxo-cis-dodec-5-enoyl-[acyl-carrier protein] + Acyl carrier protein + CO2 | cytosol | 2.3.1.41 | WP_091729483.1 or WP_091729496.1 | -
3-oxoacyl-[acyl-carrier-protein] reductase (n-C12:1) | 3-oxo-cis-dodec-5-enoyl-[acyl-carrier protein] + H+ + NADPH -> (R)-3-hydroxy-cis-dodec-5-enoyl-[acyl-carrier protein] + NADP+ | cytosol | 1.1.1.100 | - | -
3-hydroxyacyl-[acyl-carrier-protein] dehydratase (n-C12:1) | (R)-3-hydroxy-cis-dodec-5-enoyl-[acyl-carrier protein] -> H2O + Trans-3-cis-5-dodecenoyl-[acyl-carrier protein] | cytosol | 4.2.1.61 | WP_091727013.1 | -
Enoyl-[acyl-carrier-protein] reductase (NADH) (n-C12:1) | H+ + NADH + Trans-3-cis-5-dodecenoyl-[acyl-carrier protein] -> Cis-dodec-5-enoyl-[acyl-carrier protein] (n-C12:1) + NAD+ | cytosol | 1.3.1.9 | WP_091729486.1 | -
3-oxoacyl-[acyl-carrier-protein] synthase (n-C14:1) | Cis-dodec-5-enoyl-[acyl-carrier protein] (n-C12:1) + H+ + Malonyl-[acyl-carrier protein] -> 3-oxo-cis-myristol-7-eoyl-[acyl-carrier protein] + Acyl carrier protein + CO2 | cytosol | 2.3.1.41 | WP_091729483.1 or WP_091729496.1 | -
3-oxoacyl-[acyl-carrier-protein] reductase (n-C14:1) | 3-oxo-cis-myristol-7-eoyl-[acyl-carrier protein] + H+ + NADPH -> (R)-3-hydroxy-cis-myristol-7-eoyl-[acyl-carrier protein] + NADP+ | cytosol | 1.1.1.100 | - | -
3-hydroxyacyl-[acyl-carrier-protein] dehydratase (n-C14:1) | (R)-3-hydroxy-cis-myristol-7-eoyl-[acyl-carrier protein] -> H2O + Trans-3-cis-7-myristoleoyl-[acyl-carrier protein] | cytosol | 4.2.1.61 | WP_091727013.1 | -
Enoyl-[acyl-carrier-protein] reductase (NADH) (n-C14:1) | H+ + NADH + Trans-3-cis-7-myristoleoyl-[acyl-carrier protein] -> NAD+ + Cis-tetradec-7-enoyl-[acyl-carrier protein] (n-C14:1) | cytosol | 1.3.1.9 | WP_091729486.1 | -
3-oxoacyl-[acyl-carrier-protein] synthase (n-C16:1) | H+ + Malonyl-[acyl-carrier protein] + Cis-tetradec-7-enoyl-[acyl-carrier protein] (n-C14:1) -> 3-oxo-cis-palm-9-eoyl-[acyl-carrier protein] + Acyl carrier protein + CO2 | cytosol | 2.3.1.41 | WP_091729483.1 or WP_091729496.1 | -
3-oxoacyl-[acyl-carrier-protein] reductase (n-C16:1) | 3-oxo-cis-palm-9-eoyl-[acyl-carrier protein] + H+ + NADPH -> (R)-3-hydroxy-cis-palm-9-eoyl-[acyl-carrier protein] + NADP+ | cytosol | 1.1.1.100 | - | -
3-hydroxyacyl-[acyl-carrier-protein] dehydratase (n-C16:1) | (R)-3-hydroxy-cis-palm-9-eoyl-[acyl-carrier protein] -> H2O + Trans-3-cis-9-palmitoleoyl-[acyl-carrier protein] | cytosol | 4.2.1.61 | WP_091727013.1 | -
Enoyl-[acyl-carrier-protein] reductase (NADH) (n-C16:1) | H+ + NADH + Trans-3-cis-9-palmitoleoyl-[acyl-carrier protein] -> Cis-hexadec-9-enoyl-[acyl-carrier protein] (n-C16:1) + NAD+ | cytosol | 1.3.1.9 | WP_091729486.1 | -
Fatty-acyl-ACP hydrolase | H2O + Cis-tetradec-7-enoyl-[acyl-carrier protein] (n-C14:1) -> Acyl carrier protein + H+ + Tetradecenoate (n-C14:1) | cytosol | 3.1.2.14 | - | -
D-alanine-D-alanine ligase (reversible) | 2 D-Alanine + ATP <-> ADP + D-Alanyl-D-alanine + H+ + Phosphate | cytosol | 6.3.2.4 | WP_091728695.1 or WP_091730244.1 or WP_091732367.1 | -
UDP-N-acetylmuramoyl-L-alanyl-D-glutamyl-meso-2,6-diaminopimeloyl-D-alanyl-D-alanine synthetase | D-Alanyl-D-alanine + ATP + UDP-N-acetylmuramoyl-L-alanyl-D-gamma-glutamyl-meso-2,6-diaminopimelate -> ADP + H+ + Phosphate + UDP-N-acetylmuramoyl-L-alanyl-D-glutamyl-meso-2,6-diaminopimeloyl-D-alanyl-D-alanine | cytosol | 6.3.2.10 | WP_091728698.1 or WP_091731759.1 | -
Phospho-N-acetylmuramoyl-pentapeptide-transferase (meso-2,6-diaminopimelate) | Undecaprenyl phosphate + UDP-N-acetylmuramoyl-L-alanyl-D-glutamyl-meso-2,6-diaminopimeloyl-D-alanyl-D-alanine -> Undecaprenyl-diphospho-N-acetylmuramoyl-L-alanyl-D-glutamyl-meso-2,6-diaminopimeloyl-D-alanyl-D-alanine + UMP | cytosol | 2.7.8.13 | WP_091725565.1 | -
UDP-N-acetylglucosamine-N-acetylmuramyl-(pentapeptide)pyrophosphoryl-undecaprenol N-acetylglucosamine transferase | UDP-N-acetyl-D-glucosamine + Undecaprenyl-diphospho-N-acetylmuramoyl-L-alanyl-D-glutamyl-meso-2,6-diaminopimeloyl-D-alanyl-D-alanine -> H+ + Undecaprenyl-diphospho-N-acetylmuramoyl-(N-acetylglucosamine)-L-ala-D-glu-meso-2,6-diaminopimeloyl-D-ala-D-ala + UDP | cytosol | 2.4.1.227 | WP_091725573.1 | -
PBP substrate translocator | Undecaprenyl-diphospho-N-acetylmuramoyl-(N-acetylglucosamine)-L-ala-D-glu-meso-2,6-diaminopimeloyl-D-ala-D-ala [cytosol] <-> Undecaprenyl-diphospho-N-acetylmuramoyl-(N-acetylglucosamine)-L-ala-D-glu-meso-2,6-diaminopimeloyl-D-ala-D-ala [extracellular space] | several | - | WP_091726350.1 | -
Murein polymerizing transglycosylase 2 (three linked units) | Two linked disacharide pentapeptide murein units (uncrosslinked, middle of chain) + Undecaprenyl-diphospho-N-acetylmuramoyl-(N-acetylglucosamine)-L-ala-D-glu-meso-2,6-diaminopimeloyl-D-ala-D-ala -> H+ + Three linked disacharide pentapeptide murein units (uncrosslinked, middle of chain) + Undecaprenyl diphosphate | extracellular space | - | WP_091730692.1 | -
Murein crosslinking transpeptidase 1A:(A2pm->D-ala) (periplasm) | Three linked disacharide pentapeptide murein units (uncrosslinked, middle of chain) -> 2 D-Alanine + Three disacharide linked murein units (pentapeptide crosslinked tetrapeptide (A2pm->D-ala) tetrapeptide corsslinked tetrapeptide (A2pm->D-ala)) (middle of chain) | extracellular space | - | WP_091730692.1 or WP_091732824.1 | -
Murein D,D-carboxypeptidase (murein5px4px4p) (periplasm) | H2O + Three disacharide linked murein units (pentapeptide crosslinked tetrapeptide (A2pm->D-ala) tetrapeptide corsslinked tetrapeptide (A2pm->D-ala)) (middle of chain) -> D-Alanine + Three disacharide linked murein units (tetrapeptide crosslinked tetrapeptide (A2pm->D-ala) & tetrapeptide corsslinked tetrapeptide (A2pm->D-ala)) (middle of chain) | extracellular space | 3.4.16.4 | WP_091725975.1 | -
Undecaprenyl-diphosphatase (periplasm) | H2O + Undecaprenyl diphosphate -> H+ + Phosphate + Undecaprenyl phosphate | extracellular space | - | WP_091728170.1 | -
Murein polymerizing transglycosylase | 2 Undecaprenyl-diphospho-N-acetylmuramoyl-(N-acetylglucosamine)-L-ala-D-glu-meso-2,6-diaminopimeloyl-D-ala-D-ala -> 2 H+ + Two linked disacharide pentapeptide murein units (uncrosslinked, middle of chain) + 2 Undecaprenyl diphosphate | extracellular space | - | WP_091730692.1 | -
Murein crosslinking transpeptidase 1A:(A2pm->D-ala) (periplasm) | Two linked disacharide pentapeptide murein units (uncrosslinked, middle of chain) -> D-Alanine + Two disacharide linked murein units, pentapeptide crosslinked tetrapeptide (A2pm->D-ala) (middle of chain) | extracellular space | - | WP_091730692.1 or WP_091732824.1 | -
Murein D,D-carboxypeptidase (murein5px4p) (periplasm) | H2O + Two disacharide linked murein units, pentapeptide crosslinked tetrapeptide (A2pm->D-ala) (middle of chain) -> D-Alanine + Two disacharide linked murein units, tetrapeptide corsslinked tetrapeptide (A2pm->D-ala) (middle of chain) | extracellular space | 3.4.16.4 | WP_091725975.1 | -
Murein crosslinking transpeptidase 1B:(A2pm->A2pm) (periplasm) | Two linked disacharide pentapeptide murein units (uncrosslinked, middle of chain) -> D-Alanyl-D-alanine + Two disacharide linked murein units, pentapeptide corsslinked tripeptide (A2pm->A2pm) (middle of chain) | extracellular space | - | WP_091730692.1 | -
Murein D,D-carboxypeptidase (murein5p5p) (periplasm) | H2O + Two linked disacharide pentapeptide murein units (uncrosslinked, middle of chain) -> D-Alanine + Two linked disacharide pentapeptide and tetrapeptide murein units (uncrosslinked, middle of chain) | extracellular space | 3.4.16.4 | WP_091725975.1 | -
Murein D,D-carboxypeptidase (murein5p4p) (periplasm) | H2O + Two linked disacharide pentapeptide and tetrapeptide murein units (uncrosslinked, middle of chain) -> D-Alanine + Two linked disacharide tetrapeptide murein units (uncrosslinked, middle of chain) | extracellular space | 3.4.16.4 | WP_091725975.1 | -
Ethanolamine ammonia-lyase | Ethanolamine -> Acetaldehyde + Ammonium | cytosol | 4.3.1.7 | - | -
Fatty-acid-CoA thioesterase (tetradecanoate) | H2O + Tetradecanoyl-CoA (n-C14:0CoA) -> CoA + H+ + Tetradecanoate (n-C14:0) | cytosol | 3.1.2.2 | - | -
Fatty-acid-CoA thioesterase (hexadecanoate) | H2O + Palmitoyl-CoA (n-C16:0CoA) -> CoA + H+ + Hexadecanoate (n-C16:0) | cytosol | 3.1.2.22 | - | -
Fatty-acid-CoA ligase (dodecanoate transport via vectoral Co-A coupling) | ATP [cytosol] + CoA [cytosol] + Dodecanoate (n-C12:0) [periplasm] + H+ [periplasm] -> AMP [cytosol] + Dodecanoyl-CoA (n-C12:0CoA) [cytosol] + H+ [cytosol] + Diphosphate [cytosol] | several | - | - | -
Fatty-acid-CoA ligase (tetradecenoate transport via vectoral Co-A coupling) | ATP [cytosol] + CoA [cytosol] + H+ [periplasm] + Tetradecenoate (n-C14:1) [periplasm] -> AMP [cytosol] + H+ [cytosol] + Diphosphate [cytosol] + Tetradecenoyl-CoA (n-C14:1CoA) [cytosol] | several | - | - | -
Fatty-acid-CoA ligase (hexadecenoate transport via vectoral Co-A coupling) | ATP [cytosol] + CoA [cytosol] + H+ [periplasm] + Hexadecenoate (n-C16:1) [periplasm] -> AMP [cytosol] + H+ [cytosol] + Hexadecenoyl-CoA (n-C16:1CoA) [cytosol] + Diphosphate [cytosol] | several | - | - | -
Fatty-acid-CoA thioesterase (hexadecenoate) | H2O + Hexadecenoyl-CoA (n-C16:1CoA) -> CoA + H+ + Hexadecenoate (n-C16:1) | cytosol | - | - | -
Fatty-acid-CoA ligase (octadecenoate transport via vectoral Co-A coupling) | ATP [cytosol] + CoA [cytosol] + H+ [periplasm] + Octadecenoate (n-C18:1) [periplasm] -> AMP [cytosol] + H+ [cytosol] + Octadecenoyl-CoA (n-C18:1CoA) [cytosol] + Diphosphate [cytosol] | several | - | - | -
Glucosamine-1-phosphate N-acetyltransferase | Acetyl-CoA + D-Glucosamine 1-phosphate -> N-Acetyl-D-glucosamine 1-phosphate + CoA + H+ | cytosol | 2.3.1.157 | WP_091726365.1 | -
UDP-N-acetylglucosamine diphosphorylase | N-Acetyl-D-glucosamine 1-phosphate + H+ + UTP -> Diphosphate + UDP-N-acetyl-D-glucosamine | cytosol | 2.7.7.23 | WP_091726365.1 | -
UDP-N-acetylglucosamine 1-carboxyvinyltransferase | Phosphoenolpyruvate + UDP-N-acetyl-D-glucosamine -> Phosphate + UDP-N-acetyl-3-O-(1-carboxyvinyl)-D-glucosamine | cytosol | 2.5.1.7 | WP_091725576.1 or WP_091727040.1 or WP_091731558.1 | -
UDP-N-acetylenolpyruvoylglucosamine reductase | H+ + NADPH + UDP-N-acetyl-3-O-(1-carboxyvinyl)-D-glucosamine -> NADP+ + UDP-N-acetylmuramate | cytosol | 1.3.1.98 | WP_091731217.1 | -
UDP-N-acetylmuramoyl-L-alanine synthetase | L-Alanine + ATP + UDP-N-acetylmuramate -> ADP + H+ + Phosphate + UDP-N-acetylmuramoyl-L-alanine | cytosol | 6.3.2.8 | WP_091726360.1 | -
UDP-N-acetylmuramoyl-L-alanyl-D-glutamate synthetase | ATP + D-Glutamate + UDP-N-acetylmuramoyl-L-alanine -> ADP + H+ + Phosphate + UDP-N-acetylmuramoyl-L-alanyl-D-glutamate | cytosol | 6.3.2.9 | WP_091725568.1 | -
UDP-N-acetylmuramoyl-L-alanyl-D-glutamyl-meso-2,6-diaminopimelate synthetase | Meso-2,6-Diaminoheptanedioate + ATP + UDP-N-acetylmuramoyl-L-alanyl-D-glutamate -> ADP + H+ + Phosphate + UDP-N-acetylmuramoyl-L-alanyl-D-gamma-glutamyl-meso-2,6-diaminopimelate | cytosol | 6.3.2.13 | WP_091725563.1 or WP_091729186.1 | -
Alpha-D-glucose cytidylyltransferase | CTP + D-Glucose 1-phosphate + H+ <-> Diphosphate + CDP-glucose | cytosol | 2.7.7.33 | - | -
CDP glucose 4 6 dehydratase | CDP-glucose -> H2O + CDP-4-dehydro-6-deoxy-D-glucose | cytosol | 4.2.1.45 | - | -
CDP 4 dehydro 6 deoxyglucose reductase | H+ + NADH + CDP-4-dehydro-6-deoxy-D-glucose -> H2O + NAD+ + CDP-4-dehydro-3-6-dideoxy-D-glucose | cytosol | - | - | -
CDP abequose synthase | H+ + NADH + CDP-4-dehydro-3-6-dideoxy-D-glucose -> NAD+ + CDP-abequose | cytosol | - | - | -
Glucose-1-phosphate thymidylyltransferase | DTTP + D-Glucose 1-phosphate + H+ -> DTDPglucose + Diphosphate | cytosol | 2.7.7.24 | - | -
DTDPglucose 4,6-dehydratase | DTDPglucose -> DTDP-4-dehydro-6-deoxy-D-glucose + H2O | cytosol | 4.2.1.46 | WP_091725704.1 or WP_091726931.1 | -
DTDP-4-dehydrorhamnose 3,5-epimerase | DTDP-4-dehydro-6-deoxy-D-glucose -> DTDP-4-dehydro-6-deoxy-L-mannose | cytosol | 5.1.3.13 | WP_091725695.1 | -
DTDP-4-dehydrorhamnose reductase | DTDP-4-dehydro-6-deoxy-L-mannose + H+ + NADPH -> DTDP-L-rhamnose + NADP+ | cytosol | 1.1.1.133 | - | -
UTP-glucose-1-phosphate uridylyltransferase (irreversible) | D-Glucose 1-phosphate + H+ + UTP -> Diphosphate + UDPglucose | cytosol | 2.7.7.9 | WP_091725700.1 or WP_091727102.1 | -
UDPglucose 6-dehydrogenase | H2O + 2 NAD+ + UDPglucose -> 3 H+ + 2 NADH + UDP-D-glucuronate | cytosol | 1.1.1.22 | WP_091725718.1 | -
Glutamine-fructose-6-phosphate transaminase | D-Fructose 6-phosphate + L-Glutamine -> D-Glucosamine 6-phosphate + L-Glutamate | cytosol | 2.6.1.16 | WP_091730203.1 | -
Phosphoglucosamine mutase | D-Glucosamine 1-phosphate <-> D-Glucosamine 6-phosphate | cytosol | 5.4.2.10 | WP_091730217.1 | -
Glutamate racemase | D-Glutamate <-> L-Glutamate | cytosol | 5.1.1.3 | WP_091727265.1 | -
Mannose-1-phosphate guanylyltransferase (GDP) | GDP + H+ + D-Mannose 1-phosphate -> GDP-D-mannose + Phosphate | cytosol | 2.7.7.22 | - | -
Murein D,D-carboxypeptidase (murein5p3p) (periplasm) | H2O + Two linked disacharide pentapeptide and tripeptide murein units (uncrosslinked, middle of chain) -> D-Alanine + Two linked disacharide tetrapeptide and tripeptide murein units (uncrosslinked, middle of chain) | extracellular space | 3.4.16.4 | WP_091725975.1 | -
O-antigen Acetyl-Transferase | Acetyl-CoA + Undecaprenyl diphosphate galactose-rhamnose-mannose-abequose -> CoA + Undecaprenyl diphosphate galactose-rhamnose-mannose-abequose-acetyl | cytosol | - | - | -
Undecaprenyl-diphosphatase | H2O + Undecaprenyl diphosphate -> H+ + Phosphate + Undecaprenyl phosphate | cytosol | - | WP_091728170.1 or WP_091729710.1 | -